Tetrahydrofolate biosynthesis in Streptomyces tateyamensis

Class: Cofactor biosynthesis. Proteins placed by automatic annotation (unreviewed entries).

Sub-pathway: 2-amino-4-hydroxy-6-hydroxymethyl-7,8-dihydropteridine diphosphate from 7,8-dihydroneopterin triphosphate
Step 3 of 4: dihydroneopterin aldolase (EC 4.1.2.25). Genes: folB (C7C46_06745, A0A2V4NL26)
  7,8-dihydroneopterin = 6-hydroxymethyl-7,8-dihydropterin + glycolaldehyde [RHEA:10540]
Step 4 of 4: 2-amino-4-hydroxy-6-hydroxymethyldihydropteridine diphosphokinase (EC 2.7.6.3). Genes: folK (C7C46_06740, A0A2V4P5Z4)
  6-hydroxymethyl-7,8-dihydropterin + ATP = (7,8-dihydropterin-6-yl)methyl diphosphate + AMP + H(+) [RHEA:11412]

Sub-pathway: 7,8-dihydrofolate from 2-amino-4-hydroxy-6-hydroxymethyl-7,8-dihydropteridine diphosphate and 4-aminobenzoate
Step 1 of 2: dihydropteroate synthase (EC 2.5.1.15). Genes: folP (C7C46_06755, A0A2V4NXQ3)
  (7,8-dihydropterin-6-yl)methyl diphosphate + 4-aminobenzoate = 7,8-dihydropteroate + diphosphate [RHEA:19949]

Not placed at a step:
Other members. Genes: folP (C7C46_26205, A0A2V4N2X6)
